Organism: Psychrobacillus vulpis. Proteins placed by automatic annotation (unreviewed entries).

Sub-pathway: NH(3) and pyruvate from L-alanine
Step 1 of 1: alanine dehydrogenase (EC 1.4.1.1). Genes: ald (FG384_16060, A0A544TM15)
  L-alanine + NAD(+) + H2O = pyruvate + NH4(+) + NADH + H(+) [RHEA:18405]

Pathway: L-alanine degradation via dehydrogenase pathway (amino-acid degradation) in Psychrobacillus vulpis.
